A KEGG organism pathway
Organism: Vreelandella sp. SM1641 (Prokaryotes > Bacteria > other Gammaproteobacteria > Vreelandella)
Genes are placed on KEGG's reference pathway by orthology. The organism may not use every step.

## Reaction sequence 1
1. D-Galactonate => 2-Dehydro-3-deoxy-D-galactonate. D-Galactonate <=> 2-Dehydro-3-deoxy-D-galactonate + H2O (R03033, EC 4.2.1.6). Catalysed by galactonate dehydratase: dgoD (V8F66_12635).
2. 2-Dehydro-3-deoxy-D-galactonate => 2-Dehydro-3-deoxy-6-phospho-D-galactonate. ATP + 2-Dehydro-3-deoxy-D-galactonate <=> ADP + 2-Dehydro-3-deoxy-6-phospho-D-galactonate (R03387, EC 2.7.1.58). Catalysed by 2-dehydro-3-deoxygalactonokinase: V8F66_12640.
3. 2-Dehydro-3-deoxy-6-phospho-D-galactonate => D-Glyceraldehyde 3-phosphate. 2-Dehydro-3-deoxy-6-phospho-D-galactonate <=> Pyruvate + D-Glyceraldehyde 3-phosphate (R01064, EC 4.1.2.21). Catalysed by 2-dehydro-3-deoxyphosphogalactonate aldolase: V8F66_12645.
4. D-Glyceraldehyde 3-phosphate => 3-Phospho-D-glyceroyl phosphate. D-Glyceraldehyde 3-phosphate + Orthophosphate + NAD+ <=> 3-Phospho-D-glyceroyl phosphate + NADH + H+ (R01061, EC 1.2.1.12). Catalysed by glyceraldehyde 3-phosphate dehydrogenase (phosphorylating): V8F66_12190, gap (V8F66_12755).
5. 3-Phospho-D-glyceroyl phosphate => 3-Phospho-D-glycerate. ATP + 3-Phospho-D-glycerate <=> ADP + 3-Phospho-D-glyceroyl phosphate (R01512, EC 2.7.2.3). Catalysed by phosphoglycerate kinase: V8F66_01790.

## Reaction sequence 2 (genes listed for only part of it)
1. D-Galactose <=> alpha-D-Galactose (R10619, EC 5.1.3.3). Catalysed by aldose 1-epimerase: V8F66_17745.
2. alpha-D-Galactose => alpha-D-Galactose 1-phosphate. Reaction R01092. No gene is listed for this step.
3. alpha-D-Galactose 1-phosphate + UDP-glucose <=> UDP-alpha-D-galactose + D-Glucose 1-phosphate. Reaction R00955. No gene is listed for this step.
4. UDP-alpha-D-galactose <=> UDP-glucose. UDP-glucose <=> UDP-alpha-D-galactose (R00291, EC 5.1.3.2). Catalysed by UDP-glucose 4-epimerase: V8F66_06890, galE (V8F66_06975).

## Further reactions
  Galactitol => D-Tagatose. Galactitol + NAD+ <=> D-Tagatose + NADH + H+ (R02928, EC 1.1.1.16). Catalysed by galactitol 2-dehydrogenase / sorbitol dehydrogenase: V8F66_05700.
  D-Tagatose 6-phosphate <=> D-Tagatose 1,6-bisphosphate. D-Tagatose 6-phosphate + ATP <=> D-Tagatose 1,6-bisphosphate + ADP (R03236, EC 2.7.1.11). Catalysed by ATP-dependent phosphofructokinase / diphosphate-dependent phosphofructokinase: V8F66_09900.
  D-Galactose => D-Galactono-1,4-lactone. D-Galactose + NAD+ <=> D-Galactono-1,4-lactone + NADH + H+ (R01094, EC 1.1.1.48). Catalysed by D-galactose 1-dehydrogenase: V8F66_17825.
  D-Galactose => D-Galactono-1,4-lactone. D-Galactose + NADP+ <=> D-Galactono-1,4-lactone + NADPH + H+ (R01097, EC 1.1.1.48). Catalysed by D-galactose 1-dehydrogenase: V8F66_17825.
  alpha-D-Glucose <=> alpha-D-Glucose 6-phosphate. ATP + alpha-D-Glucose <=> ADP + alpha-D-Glucose 6-phosphate (R01786, EC 2.7.1.2). Catalysed by glucokinase: glk (V8F66_12620).
  D-Glucose 1-phosphate <=> UDP-glucose. UTP + D-Glucose 1-phosphate <=> Diphosphate + UDP-glucose (R00289, EC 2.7.7.9). Catalysed by UTP--glucose-1-phosphate uridylyltransferase: V8F66_06990, galU (V8F66_10720).
  D-Glucose 1-phosphate <=> alpha-D-Glucose 6-phosphate (R00959, EC 5.4.2.2). Catalysed by phosphoglucomutase: pgm (V8F66_06980); phosphomannomutase / phosphoglucomutase: V8F66_02360.

Name of this pathway: Galactose metabolism - Vreelandella sp. SM1641
KEGG pathway vrs00052
Class: Metabolism > Carbohydrate metabolism

## Modules complete in this genome
  Galactonate degradation, De Ley-Doudoroff pathway, galactonate => glycerate-3P (M00552)
